Nutrient uptake > phosphorus assimilation > phosphate uptake
Avicennia marina, MapMan bin assignment (PLAZA 5.0)

Identifier: 25.3.2
Parent bin: Nutrient uptake > phosphorus assimilation
Child terms with annotated genes: Nutrient uptake > phosphorus assimilation > phosphate uptake > phosphate transporter (PHT1) (9); Nutrient uptake > phosphorus assimilation > phosphate uptake > phosphate transporter (PHO1) (9); Nutrient uptake > phosphorus assimilation > phosphate uptake > phosphate transporter trafficking factor (PHF1) (1)

Nutrient uptake > phosphorus assimilation > phosphate uptake > phosphate transporter (PHT1) (9):
MSTRG.12534, MSTRG.17487, MSTRG.21913, MSTRG.21914, MSTRG.24682, MSTRG.24683, MSTRG.24911, MSTRG.4133, MSTRG.4134

Nutrient uptake > phosphorus assimilation > phosphate uptake > phosphate transporter (PHO1) (9):
MSTRG.13493, MSTRG.23918, MSTRG.7995, MSTRG.721, MSTRG.22481, MSTRG.9881, MSTRG.7699, MSTRG.4150, MSTRG.722

Nutrient uptake > phosphorus assimilation > phosphate uptake > phosphate transporter trafficking factor (PHF1) (1):
MSTRG.9121
